UDP-N-acetyl-alpha-D-glucosamine biosynthesis in Trabulsiella guamensis ATCC 49490

Class: Nucleotide-sugar biosynthesis. Proteins placed by automatic annotation (unreviewed entries).

Sub-pathway: UDP-N-acetyl-alpha-D-glucosamine from N-acetyl-alpha-D-glucosamine 1-phosphate
Step 1 of 1: UDP-N-acetylglucosamine diphosphorylase (EC 2.7.7.23); glucosamine-1-phosphate N-acetyltransferase (EC 2.3.1.157). Genes: glmU (GTGU_04017, A0A084ZR07)
  N-acetyl-alpha-D-glucosamine 1-phosphate + UTP + H(+) = UDP-N-acetyl-alpha-D-glucosamine + diphosphate [RHEA:13509]
  alpha-D-glucosamine 1-phosphate + acetyl-CoA = N-acetyl-alpha-D-glucosamine 1-phosphate + CoA + H(+) [RHEA:13725]
